Sulfur metabolism in Seriola dumerili

Class: Energy metabolism. Proteins placed by automatic annotation (unreviewed entries).

Member: sulfite oxidase (EC 1.8.3.1). Genes: ENSSDUG00000004652.1 (A0A3B4TK81)
  sulfite + O2 + H2O = sulfate + H2O2 [RHEA:24600]
